L-threonine biosynthesis in Agromyces aureus

Class: Amino-acid biosynthesis. Proteins placed by automatic annotation (unreviewed entries).

Sub-pathway: L-threonine from L-aspartate
Step 1 of 5: aspartate kinase (EC 2.7.2.4). Genes: ATC03_05420 (A0A191WDJ0)
  L-aspartate + ATP = 4-phospho-L-aspartate + ADP [RHEA:23776]
Step 2 of 5: aspartate-semialdehyde dehydrogenase (EC 1.2.1.11). Genes: asd (ATC03_05425, A0A191WD99)
  L-aspartate 4-semialdehyde + phosphate + NADP(+) = 4-phospho-L-aspartate + NADPH + H(+) [RHEA:24284]
Step 3 of 5: homoserine dehydrogenase (EC 1.1.1.3). Genes: ATC03_13615 (A0A191WH54)
  L-homoserine + NAD(+) = L-aspartate 4-semialdehyde + NADH + H(+) [RHEA:15757]
  L-homoserine + NADP(+) = L-aspartate 4-semialdehyde + NADPH + H(+) [RHEA:15761]
Step 4 of 5: homoserine kinase (EC 2.7.1.39). Genes: thrB (ATC03_13605, A0A191WHD2)
  L-homoserine + ATP = O-phospho-L-homoserine + ADP + H(+) [RHEA:13985]
Step 5 of 5: threonine synthase (EC 4.2.3.1). Genes: ATC03_13610 (A0A191WH16)
  O-phospho-L-homoserine + H2O = L-threonine + phosphate [RHEA:10840]
